Organism: Stenotrophomonas maltophilia K279a. Proteins placed by automatic annotation (unreviewed entries).

Sub-pathway: N(1)-(5-phospho-D-ribosyl)glycinamide from 5-phospho-alpha-D-ribose 1-diphosphate
Step 1 of 2: amidophosphoribosyltransferase (EC 2.4.2.14). Genes: purF (Smlt0967, B2FQP0)
  5-phospho-beta-D-ribosylamine + L-glutamate + diphosphate = 5-phospho-alpha-D-ribose 1-diphosphate + L-glutamine + H2O [RHEA:14905]
Step 2 of 2: phosphoribosylamine--glycine ligase (EC 6.3.4.13). Genes: purD (Smlt4254, B2FJQ0)
  5-phospho-beta-D-ribosylamine + glycine + ATP = N(1)-(5-phospho-beta-D-ribosyl)glycinamide + ADP + phosphate + H(+) [RHEA:17453]

Sub-pathway: N(2)-formyl-N(1)-(5-phospho-D-ribosyl)glycinamide from N(1)-(5-phospho-D-ribosyl)glycinamide (10-formyl THF route)
Step 1 of 1: phosphoribosylglycinamide formyltransferase 1 (EC 2.1.2.2). Genes: purN (Smlt1123, B2FRX5)
  N(1)-(5-phospho-beta-D-ribosyl)glycinamide + (6R)-10-formyltetrahydrofolate = N(2)-formyl-N(1)-(5-phospho-beta-D-ribosyl)glycinamide + (6S)-5,6,7,8-tetrahydrofolate + H(+) [RHEA:15053]

Sub-pathway: 5-amino-1-(5-phospho-D-ribosyl)imidazole from N(2)-formyl-N(1)-(5-phospho-D-ribosyl)glycinamide
Step 1 of 2: phosphoribosylformylglycinamidine synthase (EC 6.3.5.3). Genes: purL (Smlt0684, B2FMT2)
  N(2)-formyl-N(1)-(5-phospho-beta-D-ribosyl)glycinamide + L-glutamine + ATP + H2O = 2-formamido-N(1)-(5-O-phospho-beta-D-ribosyl)acetamidine + L-glutamate + ADP + phosphate + H(+) [RHEA:17129]

Sub-pathway: 5-amino-1-(5-phospho-D-ribosyl)imidazole-4-carboxylate from 5-amino-1-(5-phospho-D-ribosyl)imidazole (N5-CAIR route)
Step 1 of 2: 5-(carboxyamino)imidazole ribonucleotide synthase (EC 6.3.4.18). Genes: purK (Smlt1614, B2FJA6)
  5-amino-1-(5-phospho-beta-D-ribosyl)imidazole + hydrogencarbonate + ATP = 5-carboxyamino-1-(5-phospho-D-ribosyl)imidazole + ADP + phosphate + 2 H(+) [RHEA:19317]
Step 2 of 2: 5-(carboxyamino)imidazole ribonucleotide mutase (EC 5.4.99.18). Genes: purE (Smlt1613, B2FJA5)
  5-carboxyamino-1-(5-phospho-D-ribosyl)imidazole + H(+) = 5-amino-1-(5-phospho-D-ribosyl)imidazole-4-carboxylate [RHEA:13193]

Sub-pathway: 5-amino-1-(5-phospho-D-ribosyl)imidazole-4-carboxamide from 5-amino-1-(5-phospho-D-ribosyl)imidazole-4-carboxylate
Step 2 of 2: adenylosuccinate lyase (EC 4.3.2.2). Genes: purB (Smlt3193, B2FLC8)
  (2S)-2-[5-amino-1-(5-phospho-beta-D-ribosyl)imidazole-4-carboxamido]succinate = 5-amino-1-(5-phospho-beta-D-ribosyl)imidazole-4-carboxamide + fumarate [RHEA:23920]
  N(6)-(1,2-dicarboxyethyl)-AMP = fumarate + AMP [RHEA:16853]

Sub-pathway: formate from 10-formyl-5,6,7,8-tetrahydrofolate
Step 1 of 1: formyltetrahydrofolate deformylase (EC 3.5.1.10). Genes: purU (Smlt0255, B2FI72)
  (6R)-10-formyltetrahydrofolate + H2O = (6S)-5,6,7,8-tetrahydrofolate + formate + H(+) [RHEA:19833]

Pathway: IMP biosynthesis via de novo pathway (purine metabolism) in Stenotrophomonas maltophilia K279a.
